KBase model GCF_000478905.1: Citrate cycle (TCA cycle)
Organism: Candidatus Pantoea carbekii
11 reactions and 9 genes.
The model file names no subsystems; reactions are grouped by the subsystem or pathway that their identifiers have in BiGG, VMH, KEGG or MetaCyc, so a group may be only a fragment of its pathway.

1. (S)-malate:NAD+ oxidoreductase, EC 1.1.1.299, 1.1.1.37
   NAD + L-Malate <-> NADH + Oxaloacetate + H+  (cytosol)
   Genes: HHS_RS01420

2. acetyl-CoA:oxaloacetate C-acetyltransferase (thioester-hydrolysing), EC 2.3.3.1, 2.3.3.16, 2.3.3.3
   H2O + Acetyl-CoA + Oxaloacetate -> CoA + H+ + Citrate  (cytosol)
   Genes: HHS_RS03840

3. citrate hydro-lyase (cis-aconitate-forming), EC 4.2.1.3, 4.2.1.4
   Citrate <-> H2O + cis-Aconitate  (cytosol)
   Genes: HHS_RS03175

4. isocitrate hydro-lyase (cis-aconitate-forming), EC 4.2.1.3
   Isocitrate <-> H2O + cis-Aconitate  (cytosol)
   Genes: HHS_RS03175

5. Succinate:CoA ligase (ADP-forming), EC 6.2.1.5
   ATP + CoA + Succinate <-> ADP + Phosphate + Succinyl-CoA  (cytosol)
   Genes: HHS_RS03805 and HHS_RS03800

6. succinyl-CoA:enzyme N6-(dihydrolipoyl)lysine S-succinyltransferase, EC 2.3.1.61
   Succinyl-CoA + Dihydrolipoamide <-> CoA + S-Succinyldihydrolipoamide  (cytosol)
   Genes: HHS_RS03810

7. 3-Carboxy-1-hydroxypropyl-ThPP:lipoamde, EC 1.2.4.2
   Lipoamide + 3-Carboxy-1-hydroxypropyl-ThPP <-> TPP + S-Succinyldihydrolipoamide  (cytosol)
   Genes: HHS_RS03815

8. 2-Oxoglutarate:Thiamin diphosphate 2-oxidoreductase(decarboxylating, EC 1.2.4.2
   2-Oxoglutarate + TPP + H+ -> CO2 + 3-Carboxy-1-hydroxypropyl-ThPP  (cytosol)
   Genes: HHS_RS03815

9. (S)-malate hydro-lyase (fumarate-forming), EC 4.2.1.2
   L-Malate <-> H2O + Fumarate  (cytosol)
   Genes: HHS_RS03215

10. Isocitrate:NADP+ oxidoreductase (decarboxylating), EC 1.1.1.42
   NADP + Isocitrate <-> NADPH + H+ + Oxalosuccinate  (cytosol)
   Genes: HHS_RS03385

11. oxalosuccinate carboxy-lyase (2-oxoglutarate-forming), EC 1.1.1.42, 4.1.1.-
   H+ + Oxalosuccinate -> CO2 + 2-Oxoglutarate  (cytosol)
   Genes: HHS_RS03385

Genes: HHS_RS03385, HHS_RS03815, HHS_RS03810, HHS_RS01420, HHS_RS03805, HHS_RS03800, HHS_RS03215, HHS_RS03175, HHS_RS03840